Butanoate metabolism in Nocardiopsis flavescens CGMCC 4 5723
Subsystem of EMBL GEMs Nocardiopsis flavescens CGMCC 4 5723, a genome-scale metabolic model of Nocardiopsis flavescens CGMCC 4 5723. It holds 4 reactions and 5 genes.
The model file names no subsystems; reactions are grouped by the subsystem or pathway that their identifiers have in BiGG, VMH, KEGG or MetaCyc, so a group may be only a fragment of its pathway.

- NAD+ + R R 2 3 Butanediol ⇌ H+ + NADH + R Acetoin in the cytosol. R R  butanediol dehydrogenase (EC 1.1.1.4), encoded by WP_073377985.1.
- NAD+ + R Acetoin → H+ + NADH + Diacetyl in the cytosol. Acetoin dehydrogenase (EC 1.1.1.303), encoded by WP_073373764.1.
- NADP+ + R Acetoin → H+ + NADPH + Diacetyl in the cytosol. Acetoin dehydrogenase, encoded by WP_073373764.1.
- CO2 + H2O ⇌ H+ + Bicarbonate in the cytosol. HCO3 equilibration reaction (EC 4.2.1.1), encoded by WP_073377055.1 or WP_073380398.1 or WP_073380939.1 (can also be spontaneous).

Genes: WP_073373764.1, WP_073377985.1, WP_073377055.1, WP_073380398.1, WP_073380939.1